# Lysine degradation - Acidovorax carolinensis NA2
KEGG pathway acid00310
Organism: Acidovorax carolinensis NA2 (Prokaryotes > Bacteria > Betaproteobacteria > Acidovorax)
The steps and any description are KEGG's general ones. This genome's genes are matched to them by orthology.
Class: Metabolism > Amino acid metabolism

Reactions
  5-Oxopentanoate <=> Glutarate. 5-Oxopentanoate + NAD+ + H2O <=> Glutarate + NADH + H+ (R02401, EC 1.2.1.20). Catalysed by succinate-semialdehyde dehydrogenase / glutarate-semialdehyde dehydrogenase: gabD (CBP33_10525).
  Glutarate => Glutaryl-CoA. Glutarate + Succinyl-CoA <=> Glutaryl-CoA + Succinate (R13035, EC 2.8.3.-). Catalysed by glutaryl-CoA transferase: CBP33_00345, CBP33_00535, CBP33_04960.
  Glutaryl-CoA => Crotonoyl-CoA. Glutaryl-CoA + Electron-transferring flavoprotein <=> Crotonoyl-CoA + Reduced electron-transferring flavoprotein + CO2 (R02488, EC 1.3.8.6). Catalysed by glutaryl-CoA dehydrogenase: CBP33_04965.
  Crotonoyl-CoA => (S)-3-Hydroxybutanoyl-CoA. (S)-3-Hydroxybutanoyl-CoA <=> Crotonoyl-CoA + H2O (R03026, EC 4.2.1.17). Catalysed by enoyl-CoA hydratase: CBP33_03630.
  Acetoacetyl-CoA => Acetyl-CoA. 2 Acetyl-CoA <=> CoA + Acetoacetyl-CoA (R00238, EC 2.3.1.9). Catalysed by acetyl-CoA C-acetyltransferase: CBP33_00115, CBP33_00580, CBP33_09635, CBP33_10715, CBP33_15840.
  Delta1-Piperideine-2-carboxylate => L-Pipecolate. L-Pipecolate + NADP+ <=> Delta1-Piperideine-2-carboxylate + NADPH + H+ (R02203, EC 1.5.1.1). Catalysed by 1-piperideine-2-carboxylate/1-pyrroline-2-carboxylate reductase [NAD(P)H]: CBP33_04675.
  [Dihydrolipoyllysine-residue succinyltransferase] S-glutaryldihydrolipoyllysine => Glutaryl-CoA. Glutaryl-CoA + Enzyme N6-(dihydrolipoyl)lysine <=> CoA + [Dihydrolipoyllysine-residue succinyltransferase] S-glutaryldihydrolipoyllysine (R02571, EC 2.3.1.61). Catalysed by 2-oxoglutarate dehydrogenase E2 component (dihydrolipoamide succinyltransferase): CBP33_09140.
  Enzyme N6-(dihydrolipoyl)lysine => Enzyme N6-(lipoyl)lysine. Enzyme N6-(dihydrolipoyl)lysine + NAD+ <=> Enzyme N6-(lipoyl)lysine + NADH + H+ (R07618, EC 1.8.1.4). Catalysed by dihydrolipoyl dehydrogenase: CBP33_09145, CBP33_10085, CBP33_10280.
  Delta1-Piperideine-2-carboxylate => L-Pipecolate. L-Pipecolate + NAD+ <=> Delta1-Piperideine-2-carboxylate + NADH + H+ (R02201, EC 1.5.1.1). Catalysed by 1-piperideine-2-carboxylate/1-pyrroline-2-carboxylate reductase [NAD(P)H]: CBP33_04675.
  4-Trimethylammoniobutanal => 4-Trimethylammoniobutanoate. 4-Trimethylammoniobutanal + NAD+ + H2O <=> 4-Trimethylammoniobutanoate + NADH + H+ (R03283, EC 1.2.1.3). Catalysed by aldehyde dehydrogenase (NAD+): CBP33_12155.
